Cellular respiration > oxidative phosphorylation > NADH dehydrogenase complex > non-core modules > carbonic anhydrase component (gamma-CA)
Tripterygium wilfordii, MapMan bin assignment (PLAZA 5.0)

Identifier: 2.4.1.4.10
Parent bin: Cellular respiration > oxidative phosphorylation > NADH dehydrogenase complex > non-core modules

Genes assigned to this bin (3):
- TWI36G1345
- TWI56G0613
- TWI12G0008
